Siroheme biosynthesis in Motiliproteus coralliicola

Class: Porphyrin-containing compound metabolism. Proteins placed by automatic annotation (unreviewed entries).

Sub-pathway: precorrin-2 from uroporphyrinogen III
Step 1 of 1: uroporphyrinogen-III C-methyltransferase (EC 2.1.1.107); sirohydrochlorin ferrochelatase (EC 4.99.1.4); precorrin-2 dehydrogenase (EC 1.3.1.76). Genes: cobA (DV711_11260, A0A369WFM1)
  uroporphyrinogen III + 2 S-adenosyl-L-methionine = precorrin-2 + 2 S-adenosyl-L-homocysteine + H(+) [RHEA:32459]
  siroheme + 2 H(+) = sirohydrochlorin + Fe(2+) [RHEA:24360]
  precorrin-2 + NAD(+) = sirohydrochlorin + NADH + 2 H(+) [RHEA:15613]

Sub-pathway: sirohydrochlorin from precorrin-2
Step 1 of 1: precorrin-2 dehydrogenase (EC 1.3.1.76). Genes: cobA (DV711_12910, A0A369WF29)
  precorrin-2 + NAD(+) = sirohydrochlorin + NADH + 2 H(+) [RHEA:15613]
